A KEGG organism pathway
Organism: Rouxiella chamberiensis (Prokaryotes > Bacteria > Enterobacteria > Rouxiella)
Genes are placed on KEGG's reference pathway by orthology. The organism may not use every step.

Reactions
- L-Arginine <=> D-Arginine (R00567, EC 5.1.1.10). Catalysed by amino-acid racemase: O1V66_01365.
- L-Alanine <=> D-Alanine (R00401, EC 5.1.1.1). Catalysed by alanine racemase: dadX (O1V66_05505).
- D-Alanine => D-Alanyl-D-alanine. ATP + 2 D-Alanine <=> ADP + Orthophosphate + D-Alanyl-D-alanine (R01150, EC 6.3.2.4). Catalysed by D-alanine-D-alanine ligase: ddlA (O1V66_11755), O1V66_14385.
- L-Glutamine <=> D-Glutamine (R00579, EC 5.1.1.10). Catalysed by amino-acid racemase: O1V66_01365.
- D-Glutamine => D-Glutamate. D-Glutamine + H2O <=> D-Glutamate + Ammonia (R01579, EC 3.5.1.2). Catalysed by glutaminase: glsB (O1V66_20655).
- D-Glutamate => UDP-N-acetylmuramoyl-L-alanyl-D-glutamate. ATP + UDP-N-acetylmuramoyl-L-alanine + D-Glutamate <=> ADP + Orthophosphate + UDP-N-acetylmuramoyl-L-alanyl-D-glutamate (R02783, EC 6.3.2.9). Catalysed by UDP-N-acetylmuramoylalanine--D-glutamate ligase: murD (O1V66_14405).
- D-Glutamate => N-Acetyl-D-glutamate. D-Glutamate + Acetyl-CoA <=> N-Acetyl-D-glutamate + CoA (R13096, EC 2.3.1.-). Catalysed by D-glutamate N-acetyltransferase: O1V66_08995.
- N-Acetyl-D-glutamate <=> N-Acetyl-L-glutamate (R13097, EC 5.1.1.25). Catalysed by L-Ala-D/L-Glu epimerase / N-acetyl-D-glutamate racemase: ycjG (O1V66_07915), ycjG (O1V66_08990), O1V66_03640.
- L-Glutamate <=> D-Glutamate (R00260, EC 5.1.1.3). Catalysed by glutamate racemase: murI (O1V66_16550).
- L-Serine <=> D-Serine (R00589, EC 5.1.1.10). Catalysed by amino-acid racemase: O1V66_01365.
- D-Serine <=> Pyruvate. D-Serine <=> Pyruvate + Ammonia (R00221, EC 4.3.1.18). Catalysed by D-serine dehydratase: O1V66_14050.
- L-Ornithine <=> D-Ornithine (R00672, EC 5.1.1.10). Catalysed by amino-acid racemase: O1V66_01365.
- D-Phenylalanine => Phenylpyruvate. D-Phenylalanine + H2O + Quinone <=> Phenylpyruvate + Ammonia + Hydroquinone (R01374, EC 1.4.5.1). Catalysed by D-amino-acid dehydrogenase: O1V66_05500.
- L-Cysteine <=> D-Cysteine (R00903, EC 5.1.1.10). Catalysed by amino-acid racemase: O1V66_01365.
- D-Cysteine => Pyruvate. D-Cysteine + H2O <=> Hydrogen sulfide + Ammonia + Pyruvate (R01874, EC 4.4.1.15). Catalysed by D-cysteine desulfhydrase: O1V66_06175.
- LL-2,6-Diaminoheptanedioate <=> meso-2,6-Diaminoheptanedioate (R02735, EC 5.1.1.7). Catalysed by diaminopimelate epimerase: dapF (O1V66_03550).
- meso-2,6-Diaminoheptanedioate => L-Lysine. meso-2,6-Diaminoheptanedioate <=> L-Lysine + CO2 (R00451, EC 4.1.1.20). Catalysed by diaminopimelate decarboxylase: lysA (O1V66_21300).
- L-Lysine <=> D-Lysine (R00460, EC 5.1.1.10). Catalysed by amino-acid racemase: O1V66_01365.

Name of this pathway: D-Amino acid metabolism - Rouxiella chamberiensis
KEGG pathway rcb00470
Class: Metabolism > Metabolism of other amino acids
